One subsystem of EMBL GEMs Acetobacter aceti TMW2 1153, a genome-scale metabolic model of Acetobacter aceti TMW2 1153: 15 reactions and 13 genes.
The model file names no subsystems; reactions are grouped by the subsystem or pathway that their identifiers have in BiGG, VMH, KEGG or MetaCyc, so a group may be only a fragment of its pathway.

- H+ + 2 Pyruvate => (S)-2-Acetolactate + CO2 in the cytosol. Acetolactate synthase (EC 2.2.1.6), encoded by WP_077814478.1 or (WP_077811668.1 and WP_077811669.1).
- (R)-2,3-Dihydroxy-3-methylbutanoate + NADP+ <=> (S)-2-Acetolactate + H+ + NADPH in the cytosol. Ketol-acid reductoisomerase (2,3-dihydroxy-3-methylbutanoate) (EC 1.1.1.86), encoded by WP_077814181.1.
- (R)-2,3-Dihydroxy-3-methylbutanoate => 3-Methyl-2-oxobutanoate + H2O in the cytosol. Dihydroxy-acid dehydratase (2,3-dihydroxy-3-methylbutanoate) (EC 4.2.1.9), encoded by WP_077811496.1.
- 3-Methyl-2-oxobutanoate + Acetyl-CoA + H2O => 3-Carboxy-3-hydroxy-4-methylpentanoate + CoA + H+ in the cytosol. 2-isopropylmalate synthase (EC 2.3.3.13), encoded by WP_077811663.1.
- 2-Isopropylmaleate + H2O <=> 3-Carboxy-3-hydroxy-4-methylpentanoate in the cytosol. 2-isopropylmalate hydratase (EC 4.2.1.33), encoded by WP_077811753.1 or (WP_077811752.1 and WP_077811753.1).
- 2-Oxoglutarate + L-Valine <=> 3-Methyl-2-oxobutanoate + L-Glutamate in the cytosol. Valine transaminase (EC 2.6.1.6), encoded by WP_077811704.1 or WP_077812864.1.
- 2-Oxoglutarate + L-Isoleucine <=> (S)-3-Methyl-2-oxopentanoate + L-Glutamate in the cytosol. Isoleucine transaminase (EC 2.6.1.42), encoded by WP_077811704.1 or WP_077812864.1.
- 2-Oxoglutarate + L-Leucine <=> 4-Methyl-2-oxopentanoate + L-Glutamate in the cytosol. Leucine transaminase (EC 2.6.1.67), encoded by WP_077811704.1 or WP_077812864.1.
- 3-Carboxy-2-hydroxy-4-methylpentanoate + NAD+ => 3-Carboxy-4-methyl-2-oxopentanoate + H+ + NADH in the cytosol. 3-isopropylmalate dehydrogenase (EC 1.1.1.85), encoded by WP_077811776.1.
- 3-Carboxy-4-methyl-2-oxopentanoate + H+ => 4-Methyl-2-oxopentanoate + CO2 in the cytosol. 2-Oxo-4-methyl-3-carboxypentanoate decarboxylation (EC 1.1.1.85), spontaneous (no gene).
- 3-Carboxy-2-hydroxy-4-methylpentanoate <=> 2-Isopropylmaleate + H2O in the cytosol. 3-isopropylmalate dehydratase (EC 4.2.1.33), encoded by WP_077811753.1 or (WP_077811752.1 and WP_077811753.1).
- L-Threonine => 2-Oxobutanoate + Ammonium in the cytosol. L-threonine deaminase (EC 4.3.1.19), encoded by WP_077812192.1 or WP_077813126.1.
- 2-Oxobutanoate + H+ + Pyruvate => (S)-2-Aceto-2-hydroxybutanoate + CO2 in the cytosol. 2-aceto-2-hydroxybutanoate synthase (EC 2.2.1.6), encoded by WP_077811668.1 and WP_077811669.1.
- (S)-2-Aceto-2-hydroxybutanoate + H+ + NADPH <=> (R)-2,3-Dihydroxy-3-methylpentanoate + NADP+ in the cytosol. Ketol-acid reductoisomerase (2-Acetolactate) (EC 1.1.1.86), encoded by WP_077814181.1.
- (R)-2,3-Dihydroxy-3-methylpentanoate => (S)-3-Methyl-2-oxopentanoate + H2O in the cytosol. Dihydroxy-acid dehydratase (2,3-dihydroxy-3-methylpentanoate) (EC 4.2.1.9), encoded by WP_077811496.1.

Subsystem: Valine, leucine, and isoleucine metabolism